A KEGG organism pathway
Organism: Acidipropionibacterium acidipropionici ATCC 4875 (Prokaryotes > Bacteria > Actinomycetota > Acidipropionibacterium)
Genes are placed on KEGG's reference pathway by orthology. The organism may not use every step.

Reactions
Phosphatidate => CDP-diacylglycerol. CTP + Phosphatidate <=> Diphosphate + CDP-diacylglycerol (R01799, EC 2.7.7.41). Catalysed by phosphatidate cytidylyltransferase: cdsA (PACID_22030).
1,2-Diacyl-sn-glycerol => Phosphatidate. ATP + 1,2-Diacyl-sn-glycerol <=> ADP + Phosphatidate (R02240, EC 2.7.1.107). Catalysed by diacylglycerol kinase (ATP): PACID_20710.
sn-Glycero-3-phosphocholine => sn-Glycerol 3-phosphate + Choline. sn-Glycero-3-phosphocholine + H2O <=> Choline + sn-Glycerol 3-phosphate (R01030, EC 3.1.4.46). Catalysed by glycerophosphoryl diester phosphodiesterase: PACID_03140, PACID_30750.
sn-Glycerol 3-phosphate <=> Glycerone phosphate. sn-Glycerol 3-phosphate + NAD+ <=> Glycerone phosphate + NADH + H+ (R00842, EC 1.1.1.94). Catalysed by glycerol-3-phosphate dehydrogenase (NAD(P)+): PACID_00970, PACID_08150.
1-Acyl-sn-glycerol 3-phosphate => Phosphatidate. Phosphatidate + CoA <=> 1-Acyl-sn-glycerol 3-phosphate + Acyl-CoA (R02241, EC 2.3.1.51). Catalysed by 1-acyl-sn-glycerol-3-phosphate acyltransferase: PACID_12420, PACID_12430, PACID_32440.
Glycerone phosphate => sn-Glycerol 1-phosphate. sn-Glycerol 1-phosphate + NAD+ <=> Glycerone phosphate + NADH + H+ (R05679, EC 1.1.1.261). Catalysed by glycerol-1-phosphate dehydrogenase [NAD(P)+]: PACID_11470, PACID_21800.
Glycerone phosphate => sn-Glycerol 1-phosphate. sn-Glycerol 1-phosphate + NADP+ <=> Glycerone phosphate + NADPH + H+ (R05680, EC 1.1.1.261). Catalysed by glycerol-1-phosphate dehydrogenase [NAD(P)+]: PACID_11470, PACID_21800.
sn-Glycerol 3-phosphate <=> Glycerone phosphate. sn-Glycerol 3-phosphate + NADP+ <=> Glycerone phosphate + NADPH + H+ (R00844, EC 1.1.1.94). Catalysed by glycerol-3-phosphate dehydrogenase (NAD(P)+): PACID_00970, PACID_08150.
sn-Glycerol 3-phosphate <=> Glycerone phosphate. sn-Glycerol 3-phosphate + FAD <=> Glycerone phosphate + FADH2 (R00848, EC 1.1.5.3). Catalysed by glycerol-3-phosphate dehydrogenase: PACID_27900, glpA (PACID_32710); glycerol-3-phosphate dehydrogenase subunit B: glpB (PACID_32700); glycerol-3-phosphate dehydrogenase subunit C: glpC (PACID_32690).
sn-Glycerol 3-phosphate => CDP-glycerol. CTP + sn-Glycerol 3-phosphate <=> Diphosphate + CDP-glycerol (R00856, EC 2.7.7.39). Catalysed by glycerol-3-phosphate cytidylyltransferase: PACID_07800.
Ethanolamine <=> Acetaldehyde. Ethanolamine <=> Acetaldehyde + Ammonia (R00749, EC 4.3.1.7). Catalysed by ethanolamine ammonia-lyase large subunit: PACID_26250; ethanolamine ammonia-lyase small subunit: eutC (PACID_26240).
sn-Glycero-3-phosphoethanolamine => Ethanolamine + sn-Glycerol 3-phosphate. sn-Glycero-3-phosphoethanolamine + H2O <=> Ethanolamine + sn-Glycerol 3-phosphate (R01470, EC 3.1.4.46). Catalysed by glycerophosphoryl diester phosphodiesterase: PACID_03140, PACID_30750.
CDP-diacylglycerol => Phosphatidylglycerophosphate. CDP-diacylglycerol + sn-Glycerol 3-phosphate <=> CMP + Phosphatidylglycerophosphate (R01801, EC 2.7.8.5). Catalysed by CDP-diacylglycerol---glycerol-3-phosphate 3-phosphatidyltransferase: PACID_15200.
CDP-diacylglycerol + Phosphatidylglycerol => Cardiolipin. Phosphatidylglycerol + CDP-diacylglycerol <=> Cardiolipin + CMP (R02030, EC 2.7.8.41). Catalysed by cardiolipin synthase (CMP-forming): PACID_16570.
Phosphatidylglycerol => Cardiolipin. 2 Phosphatidylglycerol <=> Cardiolipin + Glycerol (R07390, EC 2.7.8.-). Catalysed by cardiolipin synthase A/B: PACID_24790.

This pathway is Glycerophospholipid metabolism - Acidipropionibacterium acidipropionici ATCC 4875.
KEGG pathway pbo00564
Class: Metabolism > Lipid metabolism
